# Glycine, serine and threonine metabolism - Sphingorhabdus lutea
KEGG pathway sphl00260
Organism: Sphingorhabdus lutea (Prokaryotes > Bacteria > Alphaproteobacteria > Sphingorhabdus)
Genes are placed on KEGG's reference pathway by orthology. The organism may not use every step.
Class: Metabolism > Amino acid metabolism

Serine is derived from 3-phospho-D-glycerate, an intermediate of glycolysis, and glycine is derived from serine. Threonine is an essential amino acid, which animals cannot synthesize. In bacteria and plants, threonine is derived from aspartate.

[Threonine biosynthesis, aspartate => homoserine => threonine (module M00018, complete in this genome)]
(1) L-Aspartate => 4-Phospho-L-aspartate. ATP + L-Aspartate <=> ADP + 4-Phospho-L-aspartate (R00480, EC 2.7.2.4). Catalysed by aspartate kinase: LPB140_10000.
(2) 4-Phospho-L-aspartate => L-Aspartate 4-semialdehyde. L-Aspartate 4-semialdehyde + Orthophosphate + NADP+ <=> 4-Phospho-L-aspartate + NADPH + H+ (R02291, EC 1.2.1.11). Catalysed by aspartate-semialdehyde dehydrogenase: LPB140_08225.
(3) L-Aspartate 4-semialdehyde <=> L-Homoserine. L-Homoserine + NAD+ <=> L-Aspartate 4-semialdehyde + NADH + H+ (R01773, EC 1.1.1.3). Catalysed by homoserine dehydrogenase: LPB140_02460. Alternatively: L-Homoserine + NADP+ <=> L-Aspartate 4-semialdehyde + NADPH + H+ (R01775, EC 1.1.1.3). Catalysed by homoserine dehydrogenase: LPB140_02460.
(4) L-Homoserine => O-Phospho-L-homoserine. ATP + L-Homoserine <=> ADP + O-Phospho-L-homoserine (R01771, EC 2.7.1.39). Catalysed by homoserine kinase type II: LPB140_09545.
(5) O-Phospho-L-homoserine => L-Threonine. O-Phospho-L-homoserine + H2O <=> L-Threonine + Orthophosphate (R01466, EC 4.2.3.1). Catalysed by threonine synthase: LPB140_02685.

[Serine biosynthesis, glycerate-3P => serine (module M00020, complete in this genome)]
(1) 3-Phospho-D-glycerate <=> 3-Phosphonooxypyruvate. 3-Phospho-D-glycerate + NAD+ <=> 3-Phosphonooxypyruvate + NADH + H+ (R01513, EC 1.1.1.95). Catalysed by D-3-phosphoglycerate dehydrogenase / 2-oxoglutarate reductase: LPB140_11365.
(2) 3-Phosphonooxypyruvate <=> O-Phospho-L-serine. O-Phospho-L-serine + 2-Oxoglutarate <=> 3-Phosphonooxypyruvate + L-Glutamate (R04173, EC 2.6.1.52). Catalysed by phosphoserine aminotransferase: LPB140_11370.
(3) O-Phospho-L-serine => L-Serine. O-Phospho-L-serine + H2O <=> L-Serine + Orthophosphate (R00582, EC 3.1.3.3). Catalysed by phosphoserine phosphatase: LPB140_09055.

[Glycine cleavage system (module M00621, complete in this genome)]
(1) Glycine + Lipoylprotein <=> [Protein]-S8-aminomethyldihydrolipoyllysine + CO2 (R03425, EC 1.4.4.2). Catalysed by glycine cleavage system P protein (glycine dehydrogenase) subunit 1: LPB140_09355; glycine cleavage system P protein (glycine dehydrogenase) subunit 2: LPB140_09350.
(2) [Protein]-S8-aminomethyldihydrolipoyllysine + Tetrahydrofolate <=> Dihydrolipoylprotein + 5,10-Methylenetetrahydrofolate + Ammonia (R04125, EC 2.1.2.10). Catalysed by glycine cleavage system T protein (aminomethyltransferase): LPB140_09365.
(3) Dihydrolipoylprotein => Lipoylprotein. Dihydrolipoylprotein + NAD+ <=> Lipoylprotein + NADH + H+ (R03815, EC 1.8.1.4). Catalysed by dihydrolipoyl dehydrogenase: LPB140_02955, LPB140_07610.
(4) From the substrate of step 2: Glycine + Tetrahydrofolate => Ammonia + 5,10-Methylenetetrahydrofolate. Glycine + Tetrahydrofolate + NAD+ <=> 5,10-Methylenetetrahydrofolate + Ammonia + CO2 + NADH + H+ (R01221, EC 1.4.1.27). Catalysed by glycine cleavage system P protein (glycine dehydrogenase) subunit 1: LPB140_09355; glycine cleavage system P protein (glycine dehydrogenase) subunit 2: LPB140_09350; dihydrolipoyl dehydrogenase: LPB140_02955, LPB140_07610; glycine cleavage system T protein (aminomethyltransferase): LPB140_09365; glycine cleavage system H protein: LPB140_09360.

[Further reactions]
- Glycine <=> L-Serine. 5,10-Methylenetetrahydrofolate + Glycine + H2O <=> Tetrahydrofolate + L-Serine (R00945, EC 2.1.2.1). Catalysed by glycine hydroxymethyltransferase: glyA (LPB140_08765).
- L-Serine => Pyruvate. L-Serine <=> Pyruvate + Ammonia (R00220, EC 4.3.1.17, 4.3.1.19). Catalysed by L-serine dehydratase: LPB140_10230; threonine dehydratase: LPB140_07390, LPB140_10940.
- L-Threonine <=> Glycine. L-Threonine <=> Glycine + Acetaldehyde (R00751, EC 4.1.2.48). Catalysed by threonine aldolase: LPB140_05335.
- Aminoacetone => Methylglyoxal. Aminoacetone + H2O + Oxygen <=> Methylglyoxal + Ammonia + Hydrogen peroxide (R02529, EC 1.4.3.4). Catalysed by monoamine oxidase: LPB140_00935.
- Glycine => 5-Aminolevulinate. Succinyl-CoA + Glycine <=> 5-Aminolevulinate + CoA + CO2 (R00830, EC 2.3.1.37). Catalysed by 5-aminolevulinate synthase: LPB140_07395.
- Glycine <=> L-Allothreonine. L-Allothreonine <=> Glycine + Acetaldehyde (R06171, EC 4.1.2.48). Catalysed by threonine aldolase: LPB140_05335.
- L-Threonine => 2-Oxobutanoate. L-Threonine <=> 2-Oxobutanoate + Ammonia (R00996, EC 4.3.1.19). Catalysed by threonine dehydratase: LPB140_07390, LPB140_10940.
- L-Serine => Phosphatidylserine. CDP-diacylglycerol + L-Serine <=> CMP + Phosphatidylserine (R01800, EC 2.7.8.8). Catalysed by CDP-diacylglycerol---serine O-phosphatidyltransferase: LPB140_08545.
- L-Serine => L-Tryptophan. L-Serine + Indoleglycerol phosphate <=> L-Tryptophan + D-Glyceraldehyde 3-phosphate + H2O (R02722, EC 4.2.1.20). Catalysed by tryptophan synthase alpha chain: LPB140_06755; tryptophan synthase beta chain: LPB140_06760.
- 2-Phospho-D-glycerate <=> 3-Phospho-D-glycerate (R01518, EC 5.4.2.11). Catalysed by 2,3-bisphosphoglycerate-dependent phosphoglycerate mutase: gpmA (LPB140_01960).

[Compounds on the reference map, across all species]
CO2; Ammonia; Pyruvate; Glycine; Glyoxylate; L-Aspartate; L-Serine; L-Tryptophan; L-Cysteine; Tetrahydrofolate; 2-Oxobutanoate; Choline; 5,10-Methylenetetrahydrofolate; Hydroxypyruvate; L-Threonine; 3-Phospho-D-glycerate; Sarcosine; D-Glycerate; L-Homoserine; Creatine; 5-Aminolevulinate; L-Aspartate 4-semialdehyde; Methylglyoxal; Betaine aldehyde; Guanidinoacetate; 2-Phospho-D-glycerate; Betaine; D-Serine; 1,3-Diaminopropane; O-Phospho-L-serine; N,N-Dimethylglycine; O-Phospho-L-homoserine; [Protein]-S8-aminomethyldihydrolipoyllysine; Aminoacetone; Lipoylprotein; L-Cystathionine; Phosphatidylserine; Dihydrolipoylprotein; 4-Phospho-L-aspartate; (R)-1-Aminopropan-2-ol; 3-Phosphonooxypyruvate; L-2,4-Diaminobutanoate; L-2-Amino-3-oxobutanoic acid; L-Allothreonine; Ectoine; N(gamma)-Acetyldiaminobutyrate; 5-Hydroxyectoine; N(alpha)-Acetyl-L-2,4-diaminobutyrate

[Modules complete in this genome]
- Serine biosynthesis, glycerate-3P => serine (M00020)
- Threonine biosynthesis, aspartate => homoserine => threonine (M00018)
- Glycine cleavage system (M00621)

[Related pathways]
- Glycolysis / Gluconeogenesis; Citrate cycle (TCA cycle); Purine metabolism; Alanine, aspartate and glutamate metabolism; Cysteine and methionine metabolism; Valine, leucine and isoleucine biosynthesis; Lysine biosynthesis; Arginine and proline metabolism; Cyanoamino acid metabolism; D-Amino acid metabolism; Glycerophospholipid metabolism; Pyruvate metabolism; Glyoxylate and dicarboxylate metabolism; Propanoate metabolism; Methane metabolism; Porphyrin metabolism; Sulfur metabolism
